Inorganic Ion Transport and Metabolism in Ndongobacter massiliensis Marseille P3170
Subsystem of EMBL GEMs Ndongobacter massiliensis Marseille P3170, a genome-scale metabolic model of Ndongobacter massiliensis Marseille P3170. It holds 27 reactions and 16 genes.
The model file names no subsystems; reactions are grouped by the subsystem or pathway that their identifiers have in BiGG, VMH, KEGG or MetaCyc, so a group may be only a fragment of its pathway.

reaction | equation | compartment | EC | gene rule | PMID
Chloride transport out via proton antiport (2:1) (periplasm) | H+ [cytosol] + 2 Chloride [periplasm] => 2 Chloride [cytosol] + H+ [periplasm] | several | - | WP_083430776.1 | -
Potassium transport in via proton symport (periplasm) | H+ [periplasm] + Potassium [periplasm] => H+ [cytosol] + Potassium [cytosol] | several | - | WP_072514359.1 or WP_072515014.1 | -
Magnesium (Mg+2) transport in/out via proton antiport (periplasm) | 2 H+ [cytosol] + Magnesium [periplasm] <=> Magnesium [cytosol] + 2 H+ [periplasm] | several | - | - | -
Magnesium (Mg+2) ABC transporter (ubtake, periplasm) | ATP [cytosol] + H2O [cytosol] + Magnesium [periplasm] => ADP [cytosol] + H+ [cytosol] + Magnesium [cytosol] + Phosphate [cytosol] | several | 3.6.3.2 | WP_072514733.1 or WP_072514945.1 | -
Sodium proton antiporter (H:NA is 1.5) (periplasm) | 2 Sodium [cytosol] + 3 H+ [periplasm] => 3 H+ [cytosol] + 2 Sodium [periplasm] | several | - | - | -
Ammonia reversible transport (periplasm) | Ammonium [periplasm] <=> Ammonium [cytosol] | several | - | none (spontaneous) | -
O2 transport via diffusion (periplasm) | O2 [periplasm] <=> O2 [cytosol] | several | - | none (spontaneous) | -
Phosphate reversible transport via symport (periplasm) | H+ [periplasm] + Phosphate [periplasm] <=> H+ [cytosol] + Phosphate [cytosol] | several | - | - | -
Cadmium (Cd+2) ABC transporter (periplasm) | ATP [cytosol] + Cadmium [cytosol] + H2O [cytosol] => ADP [cytosol] + H+ [cytosol] + Phosphate [cytosol] + Cadmium [periplasm] | several | 3.6.3.46 | WP_083430827.1 | -
Cadmium (+2) transport in via permease (no H+) | Cadmium [periplasm] => Cadmium [cytosol] | several | - | WP_072515009.1 | -
Cadmium (Cd+2) transport out via proton antiport (periplasm) | Cadmium [cytosol] + H+ [periplasm] => H+ [cytosol] + Cadmium [periplasm] | several | - | WP_072514273.1 | -
Cobalt (Co+2) ABC transporter (periplasm) | ATP [cytosol] + Co2+ [cytosol] + H2O [cytosol] => ADP [cytosol] + H+ [cytosol] + Phosphate [cytosol] + Co2+ [periplasm] | several | - | WP_072513980.1 or WP_083430827.1 | -
Cobalt transport in via permease (no H+) | Co2+ [periplasm] => Co2+ [cytosol] | several | - | WP_072515009.1 | -
Cobalt (Co+2) transport out via proton antiport (periplasm) | Co2+ [cytosol] + H+ [periplasm] => H+ [cytosol] + Co2+ [periplasm] | several | - | WP_072514273.1 | -
Copper (Cu+2) ABC transporter (periplasm) | ATP [cytosol] + Cu2+ [cytosol] + H2O [cytosol] => ADP [cytosol] + H+ [cytosol] + Phosphate [cytosol] + Cu2+ [periplasm] | several | 3.6.3.4 | WP_083430827.1 or WP_083430896.1 | -
Copper transport in via permease (no H+) | Cu2+ [periplasm] => Cu2+ [cytosol] | several | - | WP_072515009.1 | -
Iron (II) transport via ABC system (periplasm) | ATP [cytosol] + H2O [cytosol] + Fe2+ [periplasm] => ADP [cytosol] + Fe2+ [cytosol] + H+ [cytosol] + Phosphate [cytosol] | several | - | WP_072514447.1 or WP_072515063.1 | -
Iron (Fe+2) transport out via proton antiport (periplasm) | Fe2+ [cytosol] + H+ [periplasm] => H+ [cytosol] + Fe2+ [periplasm] | several | - | WP_072514273.1 | -
Iron (+2) transport in via permease (no H+) | Fe2+ [periplasm] => Fe2+ [cytosol] | several | - | WP_072515009.1 | -
Ferroxidase | 4 Fe2+ + 4 H+ + O2 => 4 Fe3+ + 2 H2O | periplasm | 1.16.3.1 | - | -
Manganese (Mn+2) transport out via proton antiport (periplasm) | Mn2+ [cytosol] + H+ [periplasm] => H+ [cytosol] + Mn2+ [periplasm] | several | - | WP_072514273.1 | -
Manganese transport in via permease (no H+) | Mn2+ [periplasm] => Mn2+ [cytosol] | several | - | WP_072515009.1 | -
Manganese Mn2 transport via ABC system periplasm | ATP [cytosol] + H2O [cytosol] + Mn2+ [periplasm] => ADP [cytosol] + H+ [cytosol] + Mn2+ [cytosol] + Phosphate [cytosol] | several | 3.6.3.35 | WP_072514365.1 and WP_072514366.1 and WP_072514367.1 | -
Zinc (Zn+2) ABC transporter, efflux (periplasm) | ATP [cytosol] + H2O [cytosol] + Zinc [cytosol] => ADP [cytosol] + H+ [cytosol] + Phosphate [cytosol] + Zinc [periplasm] | several | 3.6.3.5 | WP_072514491.1 or WP_083430827.1 | -
Zinc transport in via permease (no H+) | Zinc [periplasm] => Zinc [cytosol] | several | - | WP_072515009.1 | -
Zinc (Zn+2) transport out via proton antiport (periplasm) | Zinc [cytosol] + H+ [periplasm] => H+ [cytosol] + Zinc [periplasm] | several | - | WP_072514273.1 | -
Zinc (Zn+2) transport via ABC system (periplasm) | ATP [cytosol] + H2O [cytosol] + Zinc [periplasm] => ADP [cytosol] + H+ [cytosol] + Phosphate [cytosol] + Zinc [cytosol] | several | 3.6.3.5 | WP_072514365.1 and WP_072514366.1 and WP_072514367.1 | -